Organism: Faecalibacter bovis ZY171143, genome GCF_017948305.1 (Bacteroidota); 3 of 24 orthologous groups of one pathway present.

- PduO, Cob(II)alamin adenosyltransferase (COG2096; EC 2.5.1.17): J9309_RS11415 (WP_230476009.1, 188 aa)
- CobS, Cobalamin synthase CobS (adenosylcobinamide-GDP ribazoletransferase) (COG0368; EC 2.7.8.26): J9309_RS13295 (WP_230476368.1, 263 aa)
- CobT, NaMN:DMB phosphoribosyltransferase (COG2038; EC 2.4.2.21): J9309_RS13300 (WP_230476369.1, 341 aa)
Not found in this genome: CysG (COG0007), CobF (COG2243), CobJ (COG1010), CobM (COG2875), CobK (COG2099), CobL (COG2241), CobL (COG2242), CobH (COG2082), CobB (COG1797), CobN (COG1429), CobT2 (COG4547), BtuR (COG2109), CobQ (COG1492), CbiB (COG1270), CobY (COG2266), CobU (COG2087), CbiK (COG4822), SirB (COG2138), CbiG (COG2073), CbiD (COG1903), CbiZ (COG1865)

Pathway or system: Cobalamine/B12 biosynthesis.
